Organism: Marchantia polymorpha
Source: MapMan bin assignment (MapMan store resource 538)

Flowering (12):
mapoly0005s0067, mapoly0007s0221, mapoly0008s0063, mapoly0009s0245, mapoly0016s0052, mapoly0029s0111, mapoly0032s0010, mapoly0051s0075, mapoly0070s0095, mapoly0110s0028, mapoly0113s0034, mapoly0137s0025

Gametogenesis (7):
mapoly0019s0071 mapoly0022s0128 mapoly0029s0108 mapoly0048s0059 mapoly0049s0118 mapoly0058s0040 mapoly0148s0010

Fertilization (4):
mapoly0035s0066, mapoly0046s0117, mapoly0066s0032, mapoly0125s0023

Embryogenesis (2):
mapoly0062s0112, mapoly0045s0077

MapMan bin: Plant reproduction
Identifier: 28
Child terms with annotated genes: Plant reproduction > flowering (12); Plant reproduction > gametogenesis (7); Plant reproduction > fertilization (4); Plant reproduction > embryogenesis (2)
